Glycogen biosynthesis in Ctenopharyngodon idella

Class: Glycan biosynthesis. Proteins placed by automatic annotation (unreviewed entries).

Member: glycogen(starch) synthase (EC 2.4.1.11). Genes: gys2 (K9M8Q0)
  [(1->4)-alpha-D-glucosyl](n) + UDP-alpha-D-glucose = [(1->4)-alpha-D-glucosyl](n+1) + UDP + H(+) [RHEA:18549]
